# Secondary metabolism > terpenoids > carotenoid biosynthesis > carotenes

Organism: Malus domestica
Source: MapMan bin assignment (PLAZA 5.0)

Secondary metabolism > terpenoids > carotenoid biosynthesis > carotenes > phytoene synthase (PSY) (7):
MD03G1006900, MD03G1007200, MD09G1146800, MD09G1281300, MD11G1010200, MD11G1010500, MD17G1133400

Secondary metabolism > terpenoids > carotenoid biosynthesis > carotenes > phytoene desaturase (PDS) (1):
MD04G1023800

Secondary metabolism > terpenoids > carotenoid biosynthesis > carotenes > zeta-carotene isomerase (Z-ISO) (1):
MD04G1028100

Secondary metabolism > terpenoids > carotenoid biosynthesis > carotenes > zeta-carotene desaturase (ZDS) (2):
MD12G1237300, MD04G1220900

Secondary metabolism > terpenoids > carotenoid biosynthesis > carotenes > lycopene epsilon cyclase (LCY-e) (1):
- MD02G1083500

Secondary metabolism > terpenoids > carotenoid biosynthesis > carotenes > lycopene beta cyclase (LCY-b) (2):
- MD00G1049000
- MD03G1148700

Secondary metabolism > terpenoids > carotenoid biosynthesis > carotenes > carotenoid isomerase (CrtISO) (2):
MD14G1044400 MD12G1045600

Identifier: 9.1.6.1
Parent bin: Secondary metabolism > terpenoids > carotenoid biosynthesis
Child terms with annotated genes: Secondary metabolism > terpenoids > carotenoid biosynthesis > carotenes > phytoene synthase (PSY) (7); Secondary metabolism > terpenoids > carotenoid biosynthesis > carotenes > phytoene desaturase (PDS) (1); Secondary metabolism > terpenoids > carotenoid biosynthesis > carotenes > zeta-carotene isomerase (Z-ISO) (1); Secondary metabolism > terpenoids > carotenoid biosynthesis > carotenes > zeta-carotene desaturase (ZDS) (2); Secondary metabolism > terpenoids > carotenoid biosynthesis > carotenes > lycopene epsilon cyclase (LCY-e) (1); Secondary metabolism > terpenoids > carotenoid biosynthesis > carotenes > lycopene beta cyclase (LCY-b) (2); Secondary metabolism > terpenoids > carotenoid biosynthesis > carotenes > carotenoid isomerase (CrtISO) (2)
